A KEGG organism pathway
Organism: Colias croceus (clouded yellow) (Eukaryotes > Animals > Insects > Lepidoptera)
Genes are placed on KEGG's reference pathway by orthology. The organism may not use every step.

## Reactions
  2-Oxo-3-hydroxy-4-phosphobutanoate <=> O-Phospho-4-hydroxy-L-threonine. O-Phospho-4-hydroxy-L-threonine + 2-Oxoglutarate <=> 2-Oxo-3-hydroxy-4-phosphobutanoate + L-Glutamate (R05085, EC 2.6.1.52). Catalysed by phosphoserine aminotransferase: Psat1 (123693334).
  Pyridoxine phosphate => Pyridoxal phosphate. Pyridoxine phosphate + Oxygen <=> Hydrogen peroxide + Pyridoxal phosphate (R00278, EC 1.4.3.5). Catalysed by pyridoxamine 5'-phosphate oxidase: Pnpo (123696442).
  Pyridoxal => Pyridoxal phosphate. ATP + Pyridoxal <=> ADP + Pyridoxal phosphate (R00174, EC 2.7.1.35). Catalysed by pyridoxine kinase: Pdxk (123695984).
  Pyridoxine <=> Pyridoxal. Pyridoxine + Oxygen <=> Pyridoxal + Hydrogen peroxide (R01711, EC 1.4.3.5). Catalysed by pyridoxamine 5'-phosphate oxidase: Pnpo.
  Pyridoxine => Pyridoxine phosphate. ATP + Pyridoxine <=> ADP + Pyridoxine phosphate (R01909, EC 2.7.1.35). Catalysed by pyridoxine kinase: Pdxk.
  Pyridoxamine phosphate => Pyridoxal phosphate. Pyridoxamine phosphate + H2O + Oxygen <=> Pyridoxal phosphate + Ammonia + Hydrogen peroxide (R00277, EC 1.4.3.5). Catalysed by pyridoxamine 5'-phosphate oxidase: Pnpo.
  Pyridoxamine <=> Pyridoxal. Pyridoxamine + H2O + Oxygen <=> Pyridoxal + Ammonia + Hydrogen peroxide (R01710, EC 1.4.3.5). Catalysed by pyridoxamine 5'-phosphate oxidase: Pnpo.
  Pyridoxamine => Pyridoxamine phosphate. ATP + Pyridoxamine <=> ADP + Pyridoxamine phosphate (R02493, EC 2.7.1.35). Catalysed by pyridoxine kinase: Pdxk.

The pathway described above: Vitamin B6 metabolism - Colias croceus (clouded yellow)
KEGG pathway ccrc00750
Class: Metabolism > Metabolism of cofactors and vitamins
